Type II secretion/Type IV pili in Sulfuriflexus mobilis aks1

Genome GCF_003967195.1 (Gammaproteobacteria); 21 of 27 orthologous groups present.

- FimT, Type IV pilus assembly protein FimT or FimU (COG4970): EL386_RS08780 (WP_172597677.1, 181 aa), EL386_RS11480 (WP_126456345.1, 164 aa)
- GspC, Type II secretion system/type IV pili GspC/PulC/PilP protein, contains PDZ domain (COG3031): EL386_RS00710 (WP_126452299.1, 175 aa)
- GspD, Type II/type III secretion systems/type IV pilus secretin GspD/PulD/PilQ/YscC/InvG/EscC/HrcC,GspD/ SctC family (COG1450): EL386_RS00715 (WP_172597566.1, 662 aa), EL386_RS01010 (WP_126452407.1, 596 aa), EL386_RS08445 (WP_126455262.1, 274 aa)
- GspE, Type II secretion system/type IV pilus assembly ATPase GspE/PulE/PilB (COG2804): EL386_RS00135 (WP_126452083.1, 594 aa), EL386_RS00720 (WP_126452301.1, 506 aa), EL386_RS03685 (WP_172597607.1, 571 aa)
- GspF, Type II secretion system/type IV pilus membrane platform protein GspF/PulF/PilC (COG1459): EL386_RS00130 (WP_126452081.1, 406 aa), EL386_RS00725 (WP_126452303.1, 403 aa), EL386_RS03680 (WP_126453546.1, 409 aa)
- GspL, Type II secretion system/type IV pilus alignment protein GspL/PulL/PilM (COG4972): EL386_RS00650 (WP_126452273.1, 356 aa), EL386_RS00990 (WP_126452399.1, 308 aa)
- GspM, Type II secretion system/type IV pilus alignment protein GspM/PulM/PilN (COG3166): EL386_RS00645 (WP_126452271.1, 190 aa), EL386_RS00995 (WP_126452401.1, 204 aa)
- GspO, Type II secretion system/type IV prepilin peptidase GspO/PulO/PilD (COG1989): EL386_RS03675 (WP_126453544.1, 291 aa)
- GspO, Type II secretion system/type IV prepilin peptidase GspO/PulO/PilD (COG2165): EL386_RS00095 (WP_126452068.1, 303 aa), EL386_RS00120 (WP_126452077.1, 141 aa), EL386_RS00730 (WP_126457179.1, 143 aa), EL386_RS00740 (WP_172597567.1, 124 aa), EL386_RS15835 (WP_126452073.1, 157 aa)
- ComE, Type II secretion system/DNA uptake membrane channel ComE/HofQ (COG4796): EL386_RS00630 (WP_232020221.1, 703 aa)
- PulJ, Type II secretion system protein PulJ/XcpW (COG4795): EL386_RS00745 (WP_126452309.1, 210 aa)
- PilO, Type II secretion system/type IV pilus alignment protein PilO (COG3167): EL386_RS00640 (WP_126452269.1, 199 aa)
- FimV, Type IV pilus assembly protein FimV (COG3170): EL386_RS03825 (WP_126453596.1, 133 aa), EL386_RS10650 (WP_126456060.1, 857 aa)
- PilE, Type IV pilus minor pilin/pseudopilin PilE (COG4968): EL386_RS03690 (WP_126453548.1, 161 aa), EL386_RS11510 (WP_269471106.1, 154 aa)
- PilF, Type IV pilus assembly pilotin PilF, contains TPR repeats (COG3063): EL386_RS01930 (WP_126452752.1, 779 aa), EL386_RS05175 (WP_126454097.1, 263 aa), EL386_RS10220 (WP_197722053.1, 229 aa)
- PilJ, PilJ domain of type IV pilus chemoreceptor PilJ (COG6004): EL386_RS01595 (WP_126452625.1, 675 aa)
- PilT, Type IV pilus retraction ATPase PilT/PilU (COG2805): EL386_RS01475 (WP_126452580.1, 345 aa)
- PilV, Type IV pilus minor pilin/pseudopilin PilV (COG4967): EL386_RS11485 (WP_126456347.1, 179 aa)
- PilW, Type IV pilus minor pilin/pseudopilin PilW (COG4966): EL386_RS11490 (WP_126457345.1, 368 aa)
- PilX, Type IV pilus assembly protein PilX (COG4726): EL386_RS11495 (WP_126456349.1, 192 aa)
- PilY1, Type IV pilus tip-associated adhesin PilY1 (COG3419): EL386_RS11500 (WP_126456351.1, 1279 aa)
Not found in this genome: EpsS (COG6003), GspN (COG6001), GspS (COG6002), PilA (COG4969), PilX2 (COG6006), PilY2 (COG6005)
